Metabolism and regulation

Organism: Prunus avium
Source: Plant Reactome R-PAV-2744345; GO: metabolic process (GO:0008152)

Inferred computationally, by protein orthology, from the curated rice pathway; names of forms and residue numbers follow that pathway's proteins.

Contains the pathways:
- Generation of precursor metabolites and energy
- Amino acid metabolism
- Amine and polyamine biosynthesis
- Carbohydrate metabolism
- Cofactor biosyntheses
- Detoxification
- Hormone signaling, transport, and metabolism
- Secondary metabolism
- Fatty acid and lipid metabolism
- Inorganic nutrients metabolism
- Nucleotide metabolism
- Photorespiration

Genes (sub-pathways included) (766): ABI2, ACS11, ACX2, ADC2, ADG1, AFB5, AGT, AIM1, ALDH2B4, AOAT2, APS1, APX2, ARF10, ASP1, ASP3, ASPGA1, ASPGB1, AT-IE, BETA-UP, BIM1, BIO2, CARAB-AK-LYS, CBSX3, CCD8, CK1, CLS, CM1, CM2, COI1, CRR1, CSD2, CYN, CYT1, DELTA-OAT, DES-1-LIKE, DET2, DFB, DPL1, EIN4, EMB1144, EMB1873, EMB3119, ERF-1, F3H, FSD2, FUM1, G-TMT, GAE4, GALK, GAPB, GCH, GLDH, GLT1, GLY3, GMD1, GNA1, GPAT9, GPDHP, GS2, HAI1, HCEF1, HCF244, HD1, HDA6, HEMB2, HGO, HKL1, HMT-1, HMT2, HSFB3, HSK, HYD1, IAA16, IAA31, IDD11, IDH-V, IMPL2, IPP1, IRX3, IRX9-L, ITPK1, LACS8, LDOX, LOC110744558, LOC110745286, LOC110745560, LOC110745637, LOC110745789, LOC110745926, LOC110745997, LOC110746281, LOC110746596, LOC110746786, LOC110746789, LOC110747137, LOC110747138, LOC110747549, LOC110748383, LOC110748792, LOC110748889, LOC110748914, LOC110749197, LOC110749204, LOC110749264, LOC110749698, LOC110749725, LOC110749982, LOC110749988, LOC110750192, LOC110750378, LOC110750406, LOC110751135, LOC110751189, LOC110751301, LOC110751318, LOC110751454, LOC110751458, LOC110751737, LOC110751761, LOC110751855, LOC110751926, LOC110752059, LOC110752097, LOC110752112, LOC110752735, LOC110752818, LOC110753141, LOC110753149, LOC110753200, LOC110753203, LOC110753272, LOC110753283, LOC110753313, LOC110753434, LOC110753456, LOC110753501, LOC110753517, LOC110753599, LOC110753769, LOC110753856, LOC110753911, LOC110754216, LOC110754280, LOC110754361, LOC110754558, LOC110754635, LOC110754715, LOC110754738, LOC110754745, LOC110754865, LOC110754884, LOC110754886, LOC110755044, LOC110755263, LOC110755269, LOC110755696, LOC110755790, LOC110755946, LOC110756066, LOC110756077, LOC110756135, LOC110756600, LOC110756601, LOC110756646, LOC110756884, LOC110756914, LOC110756925, LOC110757130, LOC110757182, LOC110757213, LOC110757233, LOC110757403, LOC110757482, LOC110757641, LOC110757718, LOC110757772, LOC110757966, LOC110758039, LOC110758511, LOC110758567, LOC110758620, LOC110758653, LOC110758699, LOC110759272, LOC110759626, LOC110759733, LOC110759761, LOC110759875, LOC110759947, LOC110760023, LOC110760280, LOC110760665, LOC110760738, LOC110760757, LOC110760908, LOC110760949, LOC110760969, LOC110761034, LOC110761166, LOC110761266, LOC110761452, LOC110761485, LOC110761565, LOC110761794, LOC110762320, LOC110762352, LOC110762476, LOC110762515, LOC110762547, LOC110762553, LOC110762660, LOC110762682, LOC110762743, LOC110762923, LOC110762974, LOC110763023, LOC110763069, LOC110763333, LOC110763383, LOC110763385, LOC110763462, LOC110763790, LOC110763902, LOC110764119, LOC110764120, LOC110764273, LOC110764379, LOC110764527, LOC110764541, LOC110764554, LOC110764705, LOC110764756, LOC110764830, LOC110764878, LOC110764937, LOC110765112, LOC110765440, LOC110765621, LOC110765625, LOC110765627, LOC110765920, LOC110765990, LOC110766226, LOC110766236, LOC110766265, LOC110766383, LOC110766479, LOC110766762, LOC110766808, LOC110766860, LOC110766863, LOC110767087, LOC110767468, LOC110768015, LOC110768049, LOC110768129, LOC110768145, LOC110768236, LOC110768325, LOC110768341, LOC110768737, LOC110768801, LOC110769163, LOC110769205, LOC110769215, LOC110769219, LOC110769378, LOC110769500, LOC110769686, LOC110769738, LOC110769834, LOC110769972, LOC110769975, LOC110770045, LOC110770347, LOC110770561, LOC110770576, LOC110770603, LOC110770832, LOC110770838, LOC110771094, LOC110771554, LOC110771841, LOC110772101, LOC110772284, LOC110772304, LOC110772763, LOC110773192, LOC110773363, LOC110773473, LOC110773593, LOC110773598, LOC110773870, LOC110774028, LOC110774381, LOC110774410, LOC110774508, LOC110774544, LPAT2, LPAT5, LYC, MAX2, MUR4, MYC2, NAGK, NAS4, NINJA, NIT4, NPR1, OASB, OXP1, OZS1, PAD4, PANC, PANK2, PAO5, PDE345, PDS1, PGM, PGSIP3, PIN8, PMM, PNT1, PRK, PSY, PYD1, PYRB, PYRD, Pav_co4019207.1_g010.1.mk, Pav_co4025283.1_g010.1.mk, Pav_co4036425.1_g010.1.mk, Pav_co4037595.1_g010.1.mk, Pav_co4052647.1_g010.1.mk, Pav_co4057711.1_g010.1.mk, Pav_co4071347.1_g010.1.mk, Pav_co4071539.1_g010.1.mk, Pav_co4073541.1_g010.1.mk, Pav_co4078129.1_g010.1.mk, Pav_co4084067.1_g010.1.mk, Pav_sc0000002.1_g030.1.mk, Pav_sc0000009.1_g390.1.mk, Pav_sc0000009.1_g410.1.mk, Pav_sc0000010.1_g080.1.mk, Pav_sc0000017.1_g140.1.mk, Pav_sc0000017.1_g150.1.mk, Pav_sc0000020.1_g070.1.mk, Pav_sc0000024.1_g130.1.mk, Pav_sc0000024.1_g160.1.mk, Pav_sc0000030.1_g1030.1.mk, Pav_sc0000030.1_g680.1.mk, Pav_sc0000040.1_g1170.1.mk, Pav_sc0000042.1_g030.1.mk, Pav_sc0000042.1_g450.1.mk, Pav_sc0000044.1_g890.1.mk, Pav_sc0000044.1_g970.1.mk, Pav_sc0000045.1_g070.1.mk, Pav_sc0000045.1_g230.1.mk, Pav_sc0000045.1_g260.1.mk, Pav_sc0000051.1_g400.1.mk, Pav_sc0000052.1_g340.1.mk, Pav_sc0000052.1_g350.1.mk, Pav_sc0000062.1_g360.1.mk, Pav_sc0000063.1_g140.1.mk, Pav_sc0000065.1_g840.1.mk, Pav_sc0000067.1_g010.1.mk, Pav_sc0000069.1_g580.1.mk, Pav_sc0000069.1_g840.1.mk, Pav_sc0000071.1_g630.1.mk, Pav_sc0000084.1_g180.1.mk, Pav_sc0000084.1_g410.1.mk, Pav_sc0000084.1_g430.1.mk, Pav_sc0000087.1_g230.1.mk, Pav_sc0000094.1_g600.1.mk, Pav_sc0000095.1_g1080.1.mk, Pav_sc0000095.1_g1540.1.mk, Pav_sc0000099.1_g720.1.mk, Pav_sc0000099.1_g950.1.mk, Pav_sc0000100.1_g490.1.mk, Pav_sc0000103.1_g1360.1.mk, Pav_sc0000103.1_g440.1.mk, Pav_sc0000103.1_g660.1.mk, Pav_sc0000103.1_g670.1.mk, Pav_sc0000103.1_g770.1.mk, Pav_sc0000103.1_g940.1.mk, Pav_sc0000107.1_g370.1.mk, Pav_sc0000108.1_g050.1.mk, Pav_sc0000113.1_g540.1.mk, Pav_sc0000113.1_g820.1.mk, Pav_sc0000119.1_g150.1.mk, Pav_sc0000120.1_g030.1.mk, Pav_sc0000127.1_g190.1.mk, Pav_sc0000129.1_g1250.1.mk, Pav_sc0000129.1_g1270.1.mk, Pav_sc0000129.1_g1480.1.mk, Pav_sc0000129.1_g1630.1.mk, Pav_sc0000129.1_g1710.1.mk, Pav_sc0000129.1_g470.1.mk, Pav_sc0000138.1_g070.1.mk, Pav_sc0000142.1_g040.1.mk, Pav_sc0000142.1_g090.1.mk, Pav_sc0000143.1_g530.1.mk, Pav_sc0000143.1_g800.1.mk, Pav_sc0000146.1_g100.1.mk, Pav_sc0000146.1_g580.1.mk, Pav_sc0000157.1_g930.1.mk, Pav_sc0000166.1_g030.1.br, Pav_sc0000167.1_g070.1.mk, Pav_sc0000174.1_g1350.1.mk, Pav_sc0000175.1_g110.1.mk, Pav_sc0000175.1_g520.1.mk, Pav_sc0000195.1_g330.1.mk, Pav_sc0000195.1_g560.1.mk, Pav_sc0000195.1_g940.1.mk, Pav_sc0000200.1_g010.1.mk, Pav_sc0000205.1_g200.1.mk, Pav_sc0000206.1_g540.1.mk, Pav_sc0000212.1_g1230.1.mk, Pav_sc0000212.1_g1340.1.mk, Pav_sc0000212.1_g1480.1.mk, Pav_sc0000212.1_g380.1.mk, Pav_sc0000220.1_g1580.1.mk, Pav_sc0000220.1_g570.1.mk, Pav_sc0000243.1_g170.1.mk, Pav_sc0000251.1_g050.1.mk, Pav_sc0000254.1_g140.1.mk, Pav_sc0000257.1_g1250.1.mk, Pav_sc0000257.1_g260.1.mk, Pav_sc0000257.1_g720.1.mk, Pav_sc0000257.1_g890.1.mk, Pav_sc0000259.1_g110.1.mk, Pav_sc0000261.1_g180.1.mk, Pav_sc0000271.1_g100.1.mk, Pav_sc0000271.1_g140.1.br, Pav_sc0000290.1_g240.1.mk, Pav_sc0000293.1_g350.1.mk, Pav_sc0000299.1_g160.1.mk, Pav_sc0000308.1_g250.1.mk, Pav_sc0000308.1_g540.1.mk, Pav_sc0000308.1_g570.1.mk, Pav_sc0000311.1_g960.1.mk, Pav_sc0000323.1_g780.1.mk, Pav_sc0000326.1_g220.1.mk, Pav_sc0000351.1_g490.1.mk, Pav_sc0000352.1_g160.1.mk, Pav_sc0000352.1_g230.1.mk, Pav_sc0000357.1_g110.1.mk, Pav_sc0000358.1_g1080.1.mk, Pav_sc0000363.1_g210.1.mk, Pav_sc0000367.1_g120.1.mk, Pav_sc0000370.1_g250.1.mk, Pav_sc0000373.1_g530.1.mk, Pav_sc0000383.1_g180.1.mk, Pav_sc0000396.1_g510.1.mk, Pav_sc0000396.1_g750.1.mk, Pav_sc0000410.1_g110.1.mk, Pav_sc0000410.1_g450.1.mk, Pav_sc0000410.1_g550.1.mk, Pav_sc0000410.1_g660.1.mk, Pav_sc0000412.1_g160.1.mk, Pav_sc0000414.1_g010.1.mk, Pav_sc0000414.1_g050.1.mk, Pav_sc0000440.1_g280.1.mk, Pav_sc0000449.1_g260.1.mk, Pav_sc0000481.1_g360.1.mk, Pav_sc0000484.1_g780.1.mk, Pav_sc0000491.1_g770.1.mk, Pav_sc0000493.1_g200.1.mk, Pav_sc0000497.1_g200.1.mk, Pav_sc0000503.1_g710.1.mk, Pav_sc0000503.1_g810.1.mk, Pav_sc0000503.1_g830.1.mk, Pav_sc0000503.1_g900.1.mk, Pav_sc0000506.1_g450.1.mk, Pav_sc0000514.1_g280.1.mk, Pav_sc0000540.1_g070.1.mk, Pav_sc0000544.1_g340.1.mk, Pav_sc0000544.1_g540.1.mk, Pav_sc0000545.1_g100.1.mk, Pav_sc0000549.1_g030.1.mk, Pav_sc0000549.1_g1000.1.mk, Pav_sc0000549.1_g220.1.mk, Pav_sc0000554.1_g020.1.br, Pav_sc0000554.1_g1350.1.mk, Pav_sc0000554.1_g1600.1.mk, Pav_sc0000554.1_g910.1.mk, Pav_sc0000557.1_g1030.1.mk, Pav_sc0000557.1_g1050.1.mk, Pav_sc0000557.1_g860.1.mk, Pav_sc0000567.1_g260.1.mk, Pav_sc0000568.1_g030.1.br, Pav_sc0000568.1_g580.1.mk, Pav_sc0000568.1_g640.1.mk, Pav_sc0000568.1_g690.1.mk, Pav_sc0000582.1_g300.1.mk, Pav_sc0000582.1_g980.1.mk, Pav_sc0000583.1_g1020.1.mk, Pav_sc0000583.1_g480.1.mk, Pav_sc0000583.1_g500.1.mk, Pav_sc0000584.1_g690.1.mk, Pav_sc0000586.1_g190.1.mk, Pav_sc0000588.1_g430.1.mk, Pav_sc0000600.1_g380.1.mk, Pav_sc0000600.1_g770.1.mk, Pav_sc0000600.1_g860.1.mk, Pav_sc0000608.1_g020.1.mk, Pav_sc0000617.1_g060.1.mk, Pav_sc0000618.1_g380.1.mk, Pav_sc0000624.1_g580.1.mk, Pav_sc0000625.1_g120.1.mk, Pav_sc0000638.1_g500.1.mk, Pav_sc0000638.1_g530.1.mk, Pav_sc0000652.1_g170.1.mk, Pav_sc0000652.1_g480.1.mk, Pav_sc0000652.1_g990.1.mk, Pav_sc0000663.1_g430.1.mk, Pav_sc0000672.1_g050.1.mk, Pav_sc0000672.1_g120.1.mk, Pav_sc0000672.1_g130.1.mk, Pav_sc0000675.1_g730.1.mk, Pav_sc0000683.1_g200.1.mk, Pav_sc0000689.1_g440.1.mk, Pav_sc0000689.1_g500.1.mk, Pav_sc0000700.1_g1170.1.mk, Pav_sc0000700.1_g1620.1.mk, Pav_sc0000700.1_g440.1.mk, Pav_sc0000700.1_g450.1.mk, Pav_sc0000700.1_g730.1.mk, Pav_sc0000700.1_g770.1.mk, Pav_sc0000700.1_g870.1.mk, Pav_sc0000704.1_g060.1.br, Pav_sc0000704.1_g580.1.mk, Pav_sc0000704.1_g730.1.mk, Pav_sc0000711.1_g070.1.mk, Pav_sc0000714.1_g010.1.mk, Pav_sc0000714.1_g230.1.mk, Pav_sc0000716.1_g250.1.mk, Pav_sc0000719.1_g810.1.mk, Pav_sc0000720.1_g080.1.mk, Pav_sc0000744.1_g150.1.mk, Pav_sc0000744.1_g330.1.mk, Pav_sc0000764.1_g110.1.mk, Pav_sc0000764.1_g310.1.mk, Pav_sc0000773.1_g030.1.mk, Pav_sc0000789.1_g330.1.mk, Pav_sc0000813.1_g080.1.mk, Pav_sc0000813.1_g130.1.mk, Pav_sc0000843.1_g710.1.br, Pav_sc0000848.1_g100.1.mk, Pav_sc0000852.1_g510.1.mk, Pav_sc0000862.1_g050.1.mk, Pav_sc0000862.1_g540.1.mk, Pav_sc0000863.1_g120.1.mk, Pav_sc0000863.1_g140.1.mk, Pav_sc0000877.1_g1120.1.mk, Pav_sc0000877.1_g1210.1.mk, Pav_sc0000877.1_g1900.1.br, Pav_sc0000877.1_g300.1.br, Pav_sc0000882.1_g140.1.mk, Pav_sc0000886.1_g080.1.mk, Pav_sc0000886.1_g700.1.mk, Pav_sc0000890.1_g1540.1.mk, Pav_sc0000890.1_g730.1.mk, Pav_sc0000892.1_g090.1.mk, Pav_sc0000893.1_g010.1.mk, Pav_sc0000893.1_g1120.1.mk, Pav_sc0000893.1_g1240.1.mk, Pav_sc0000893.1_g470.1.mk, Pav_sc0000893.1_g510.1.mk, Pav_sc0000893.1_g800.1.mk, Pav_sc0000907.1_g820.1.mk, Pav_sc0000908.1_g140.1.mk, Pav_sc0000909.1_g250.1.mk, Pav_sc0000910.1_g300.1.mk, Pav_sc0000910.1_g690.1.mk, Pav_sc0000910.1_g850.1.mk, Pav_sc0000910.1_g880.1.mk, Pav_sc0000928.1_g030.1.mk, Pav_sc0000955.1_g090.1.mk, Pav_sc0000978.1_g020.1.mk, Pav_sc0000983.1_g220.1.mk, Pav_sc0000983.1_g360.1.mk, Pav_sc0000983.1_g400.1.mk, Pav_sc0000998.1_g220.1.mk, Pav_sc0001015.1_g400.1.mk, Pav_sc0001040.1_g410.1.mk, Pav_sc0001040.1_g480.1.mk, Pav_sc0001073.1_g310.1.mk, Pav_sc0001080.1_g090.1.mk, Pav_sc0001080.1_g1070.1.mk, Pav_sc0001080.1_g1190.1.mk, Pav_sc0001080.1_g1240.1.mk, Pav_sc0001080.1_g440.1.mk, Pav_sc0001080.1_g550.1.mk, Pav_sc0001102.1_g340.1.mk, Pav_sc0001102.1_g640.1.mk, Pav_sc0001102.1_g780.1.mk, Pav_sc0001109.1_g050.1.mk, Pav_sc0001124.1_g310.1.mk, Pav_sc0001124.1_g380.1.mk, Pav_sc0001181.1_g500.1.mk, Pav_sc0001181.1_g630.1.mk, Pav_sc0001196.1_g1070.1.br, Pav_sc0001196.1_g1840.1.mk, Pav_sc0001196.1_g1980.1.mk, Pav_sc0001196.1_g340.1.mk, Pav_sc0001203.1_g140.1.mk, Pav_sc0001215.1_g160.1.mk, Pav_sc0001242.1_g120.1.mk, Pav_sc0001243.1_g080.1.mk, Pav_sc0001248.1_g080.1.mk, Pav_sc0001251.1_g340.1.mk, Pav_sc0001260.1_g080.1.mk, Pav_sc0001275.1_g080.1.mk, Pav_sc0001289.1_g070.1.mk, Pav_sc0001289.1_g550.1.mk, Pav_sc0001293.1_g230.1.mk, Pav_sc0001305.1_g640.1.mk, Pav_sc0001309.1_g250.1.mk, Pav_sc0001309.1_g390.1.mk, Pav_sc0001309.1_g580.1.mk, Pav_sc0001309.1_g620.1.mk, Pav_sc0001309.1_g830.1.mk, Pav_sc0001314.1_g050.1.mk, Pav_sc0001323.1_g1110.1.mk, Pav_sc0001323.1_g780.1.mk, Pav_sc0001335.1_g350.1.mk, Pav_sc0001341.1_g650.1.mk, Pav_sc0001345.1_g010.1.mk, Pav_sc0001355.1_g120.1.mk, Pav_sc0001364.1_g170.1.mk, Pav_sc0001365.1_g030.1.mk, Pav_sc0001369.1_g100.1.mk, Pav_sc0001392.1_g240.1.mk, Pav_sc0001467.1_g010.1.mk, Pav_sc0001467.1_g100.1.mk, Pav_sc0001467.1_g230.1.mk, Pav_sc0001476.1_g130.1.mk, Pav_sc0001502.1_g060.1.mk, Pav_sc0001502.1_g170.1.mk, Pav_sc0001518.1_g040.1.mk, Pav_sc0001518.1_g050.1.mk, Pav_sc0001518.1_g810.1.mk, Pav_sc0001518.1_g830.1.mk, Pav_sc0001529.1_g160.1.mk, Pav_sc0001529.1_g220.1.mk, Pav_sc0001539.1_g280.1.mk, Pav_sc0001543.1_g020.1.mk, Pav_sc0001543.1_g090.1.mk, Pav_sc0001543.1_g100.1.mk, Pav_sc0001553.1_g040.1.br, Pav_sc0001557.1_g160.1.mk, Pav_sc0001557.1_g170.1.mk, Pav_sc0001575.1_g010.1.mk, Pav_sc0001580.1_g060.1.mk, Pav_sc0001580.1_g270.1.mk, Pav_sc0001583.1_g360.1.mk, Pav_sc0001623.1_g170.1.mk, Pav_sc0001630.1_g090.1.mk, Pav_sc0001663.1_g200.1.br, Pav_sc0001734.1_g110.1.mk, Pav_sc0001747.1_g040.1.mk, Pav_sc0001797.1_g090.1.mk, Pav_sc0001797.1_g120.1.mk, Pav_sc0001797.1_g430.1.mk, Pav_sc0001797.1_g590.1.mk, Pav_sc0001801.1_g700.1.mk, Pav_sc0001818.1_g050.1.mk, Pav_sc0001827.1_g230.1.mk, Pav_sc0001869.1_g1020.1.mk, Pav_sc0001878.1_g090.1.mk, Pav_sc0001925.1_g050.1.mk, Pav_sc0001925.1_g080.1.mk, Pav_sc0001936.1_g010.1.mk, Pav_sc0001936.1_g050.1.mk, Pav_sc0001974.1_g080.1.mk, Pav_sc0001983.1_g040.1.br, Pav_sc0001983.1_g090.1.mk, Pav_sc0002011.1_g010.1.mk, Pav_sc0002024.1_g090.1.mk, Pav_sc0002055.1_g340.1.mk, Pav_sc0002125.1_g080.1.mk, Pav_sc0002148.1_g090.1.mk, Pav_sc0002181.1_g060.1.mk, Pav_sc0002181.1_g160.1.mk, Pav_sc0002181.1_g330.1.mk, Pav_sc0002206.1_g310.1.mk, Pav_sc0002208.1_g210.1.mk, Pav_sc0002233.1_g170.1.mk, Pav_sc0002246.1_g070.1.mk, Pav_sc0002266.1_g140.1.mk, Pav_sc0002286.1_g060.1.mk, Pav_sc0002326.1_g190.1.mk, Pav_sc0002332.1_g060.1.mk, Pav_sc0002348.1_g120.1.mk, Pav_sc0002359.1_g230.1.mk, Pav_sc0002360.1_g850.1.mk, Pav_sc0002476.1_g010.1.mk, Pav_sc0002652.1_g030.1.mk, Pav_sc0002893.1_g230.1.mk, Pav_sc0002974.1_g130.1.mk, Pav_sc0002974.1_g140.1.mk, Pav_sc0003043.1_g090.1.mk, Pav_sc0003135.1_g020.1.mk, Pav_sc0003135.1_g490.1.mk, Pav_sc0003135.1_g690.1.mk, Pav_sc0003138.1_g240.1.mk, Pav_sc0003218.1_g080.1.mk, Pav_sc0003283.1_g010.1.mk, Pav_sc0003614.1_g320.1.mk, Pav_sc0003696.1_g090.1.mk, Pav_sc0003696.1_g130.1.mk, Pav_sc0003823.1_g160.1.mk, Pav_sc0003868.1_g060.1.br, Pav_sc0003894.1_g030.1.mk, Pav_sc0003905.1_g050.1.mk, Pav_sc0004477.1_g020.1.mk, Pav_sc0004913.1_g150.1.mk, Pav_sc0005064.1_g030.1.mk, Pav_sc0005507.1_g020.1.mk, Pav_sc0005784.1_g090.1.mk, Pav_sc0006098.1_g110.1.mk, Pav_sc0006188.1_g050.1.mk, Pav_sc0006281.1_g050.1.mk, Pav_sc0006496.1_g010.1.mk, Pav_sc0006631.1_g070.1.mk, Pav_sc0006679.1_g010.1.mk, Pav_sc0007292.1_g040.1.mk, Pav_sc0007306.1_g010.1.br, Pav_sc0007574.1_g010.1.mk, Pav_sc0007703.1_g010.1.mk, Pav_sc0007709.1_g050.1.mk, Pav_sc0007796.1_g180.1.mk, Pav_sc0007928.1_g010.1.mk, Pav_sc0008067.1_g010.1.mk, Pav_sc0008144.1_g010.1.mk, Pav_sc0009120.1_g010.1.mk, Pav_sc0009428.1_g010.1.mk, Pav_sc0011351.1_g010.1.mk, QPT, RAD51, RBOHB, RGP1, RPE, SDP6, SERAT1;1, SGR5, SMT3, SPDS3, SPHK1, SSL3, SSN2, SUS3, TAR2, TAT7, TGA9, TIM, TIR1, TPI, TRE1, UAH, UGD1, WRKY40, XK-2, YSL3, YUC2, YUC6
Oryza sativa Japonica Group genes: CPK13, CPK5, RBOHE, RBOHF